Pathway: Butanoate metabolism - Nilaparvata lugens (brown planthopper)
KEGG pathway nlu00650
Organism: Nilaparvata lugens (brown planthopper) (Eukaryotes > Animals > Insects > other Insecta)
The steps and any description are KEGG's general ones. This genome's genes are matched to them by orthology.
Class: Metabolism > Carbohydrate metabolism

[GABA (gamma-Aminobutyrate) shunt (module M00027, complete in this genome)]
(1) L-Glutamate => 4-Aminobutanoate. L-Glutamate <=> 4-Aminobutanoate + CO2 (R00261, EC 4.1.1.15). Catalysed by glutamate decarboxylase: Gad1 (111053128).
(2) 4-Aminobutanoate <=> Succinate semialdehyde. 4-Aminobutanoate + 2-Oxoglutarate <=> Succinate semialdehyde + L-Glutamate (R01648, EC 2.6.1.19). Catalysed by 4-aminobutyrate aminotransferase / (S)-3-amino-2-methylpropionate transaminase: Gabat (111045681).
(3) Succinate semialdehyde => Succinate. Succinate semialdehyde + NAD+ + H2O <=> Succinate + NADH + H+ (R00713, EC 1.2.1.24). Catalysed by succinate-semialdehyde dehydrogenase: 111046906.

[Ketone body biosynthesis, acetyl-CoA => acetoacetate/3-hydroxybutyrate/acetone (module M00088, partly present)]
(1) Acetyl-CoA <=> Acetoacetyl-CoA. 2 Acetyl-CoA <=> CoA + Acetoacetyl-CoA (R00238, EC 2.3.1.9). Catalysed by acetyl-CoA C-acetyltransferase: 111059604.
(2) Acetoacetyl-CoA + Acetyl-CoA => (S)-3-Hydroxy-3-methylglutaryl-CoA. (S)-3-Hydroxy-3-methylglutaryl-CoA + CoA <=> Acetyl-CoA + H2O + Acetoacetyl-CoA (R01978, EC 2.3.3.10). Catalysed by hydroxymethylglutaryl-CoA synthase: 111060480.
(3) (S)-3-Hydroxy-3-methylglutaryl-CoA => Acetoacetate + Acetyl-CoA. (S)-3-Hydroxy-3-methylglutaryl-CoA <=> Acetyl-CoA + Acetoacetate (R01360, EC 4.1.3.4). Catalysed by hydroxymethylglutaryl-CoA lyase: 111044616.
(4) Acetoacetate <=> (R)-3-Hydroxybutanoate. (R)-3-Hydroxybutanoate + NAD+ <=> Acetoacetate + NADH + H+ (R01361, EC 1.1.1.30). Catalysed by 3-hydroxybutyrate dehydrogenase: 111060651, 111051264, sro (111057359).
(5) From the product of step 3: Acetoacetate => Acetone. Reaction R01366. No gene is listed for this step.

[Further reactions]
  Acetoacetate <=> Acetoacetyl-CoA. Succinyl-CoA + Acetoacetate <=> Succinate + Acetoacetyl-CoA (R00410, EC 2.8.3.5). Catalysed by 3-oxoacid CoA-transferase: SCOT (111060051).
  Butanoyl-CoA => Crotonoyl-CoA. Butanoyl-CoA + FAD <=> FADH2 + Crotonoyl-CoA (R01175, EC 1.3.8.1). Catalysed by butyryl-CoA dehydrogenase: 111046144, 111046729, 111049576.
  Crotonoyl-CoA <=> (S)-3-Hydroxybutanoyl-CoA. (S)-3-Hydroxybutanoyl-CoA <=> Crotonoyl-CoA + H2O (R03026, EC 4.2.1.17). Catalysed by enoyl-CoA hydratase: 111060500, 111060505, 120355144, 120356729, 111059501; enoyl-CoA hydratase / long-chain 3-hydroxyacyl-CoA dehydrogenase: Mtpalpha (111051734).
  (S)-3-Hydroxybutanoyl-CoA <=> Acetoacetyl-CoA. (S)-3-Hydroxybutanoyl-CoA + NAD+ <=> Acetoacetyl-CoA + NADH + H+ (R01975, EC 1.1.1.35). Catalysed by 3-hydroxyacyl-CoA dehydrogenase: 111051364.
  2-Oxoglutarate => 2-Hydroxyglutarate. 2-Hydroxyglutarate + FAD <=> 2-Oxoglutarate + FADH2 (R03534, EC 1.1.99.2). Catalysed by 2-hydroxyglutarate dehydrogenase: 111061381, 111048250.

[Compounds on the reference map, across all species]
Pyruvate; Acetyl-CoA; L-Glutamate; 2-Oxoglutarate; Succinate; Succinyl-CoA; Fumarate; Methanol; Butanoyl-CoA; Acetoacetate; Acetone; Succinate semialdehyde; Butanoic acid; Acetoacetyl-CoA; 4-Aminobutanoate; (S)-3-Hydroxy-3-methylglutaryl-CoA; (R)-Malate; Diacetyl; (R)-Acetoin; Crotonoyl-CoA; 4-Hydroxybutanoic acid; (R)-3-Hydroxybutanoate; (S)-3-Hydroxybutanoyl-CoA; Maleic acid; Butanal; (S)-Acetoin; Propan-2-ol; Vinylacetyl-CoA; Glutaconyl-1-CoA; Butanoylphosphate; 2-Hydroxyglutarate; (R,R)-Butane-2,3-diol; (S,S)-Butane-2,3-diol; 2-Hydroxyglutaryl-CoA; (R)-3-Hydroxybutanoyl-CoA; (R)-3-((R)-3-Hydroxybutanoyloxy)butanoate; (S)-2-Acetolactate; 1-Butanol; Poly-beta-hydroxybutyrate; 3-Butynoate; 3-Butyn-1-al; 3-Butyn-1-ol; 4-Hydroxybutyryl-CoA; Methyl acetate; meso-2,3-Butanediol; Propane; Butane

[Modules complete in this genome]
  GABA (gamma-Aminobutyrate) shunt (M00027)

[Related pathways]
  Glycolysis / Gluconeogenesis; Citrate cycle (TCA cycle); Alanine, aspartate and glutamate metabolism; Arginine and proline metabolism; Pyruvate metabolism; Vitamin B6 metabolism
